Selenocysteinyl-tRNA(Sec) biosynthesis in Duganella guangzhouensis

Class: Aminoacyl-tRNA biosynthesis. Proteins placed by automatic annotation (unreviewed entries).

Sub-pathway: L-seryl-tRNA(Sec) from L-serine and tRNA(Sec)
Step 1 of 1: serine--tRNA ligase (EC 6.1.1.11). Genes: serS (GJ699_23100, A0A6I2L532)
  tRNA(Ser) + L-serine + ATP = L-seryl-tRNA(Ser) + AMP + diphosphate + H(+) [RHEA:12292]
  tRNA(Sec) + L-serine + ATP = L-seryl-tRNA(Sec) + AMP + diphosphate + H(+) [RHEA:42580]

Sub-pathway: selenocysteinyl-tRNA(Sec) from L-seryl-tRNA(Sec) (bacterial route)
Step 1 of 1: L-seryl-tRNA(Sec) selenium transferase (EC 2.9.1.1). Genes: selA (GJ699_03315, A0A6I2KXT2)
  L-seryl-tRNA(Sec) + selenophosphate + H(+) = L-selenocysteinyl-tRNA(Sec) + phosphate [RHEA:22728]
